Glycogen metabolism in Aphis glycines

Class: Glycan biosynthesis. Proteins placed by automatic annotation (unreviewed entries).

Other members. Genes: AGLY_011532 (A0A6G0TCQ0), AGLY_011534 (A0A6G0TE11), AGLY_002326 (A0A6G0U5M4)
